AGORA2 Brevibacillus brevis FJAT 0809 GLX: Transport, extracellular (part 2 of 2)
Organism: Brevibacillus brevis FJAT 0809 GLX
189 reactions and 235 genes.

reaction | equation | compartment | EC | gene rule | PMID
GLYCt: Glycerol Transport via Channel | Glycerol [cytosol] <-> Glycerol [extracellular space] | several | - | MYS_RS0115940 | -
GLYGLNabc: Glycyl-L-glutamine transport via ABC system | ATP [cytosol] + Glycyl-L-glutamine [extracellular space] + H2O [cytosol] -> ADP [cytosol] + Glycyl-L-glutamine [cytosol] + H+ [cytosol] + phosphate [cytosol] | several | - | (MYS_RS0118325 or MYS_RS0111235 or MYS_RS0100890 or MYS_RS0110365 or MYS_RS0122605 or MYS_RS0119895 or MYS_RS0114045 or MYS_RS0107385 or MYS_RS0103495 or MYS_RS0123025 or MYS_RS0109720 or MYS_RS0110510) or (MYS_RS0100915 or MYS_RS0109730 or MYS_RS0110500 or MYS_RS0107375 or MYS_RS0111225 or MYS_RS0103505 or MYS_RS0101735) or (MYS_RS0114050 or MYS_RS0110360 or MYS_RS0109725 or MYS_RS0122600 or MYS_RS0103500 or MYS_RS0118330 or MYS_RS0100910 or MYS_RS0107380 or MYS_RS0110505 or MYS_RS0119890 or MYS_RS0111230 or MYS_RS0123030) or (MYS_RS0102280 or MYS_RS0110740 or MYS_RS0110370 or MYS_RS0122610) or (MYS_RS0123050 or MYS_RS0102290 or MYS_RS0115490 or MYS_RS0127845 or MYS_RS0112395 or MYS_RS0109705 or MYS_RS0102265 or MYS_RS0103525 or MYS_RS0111240 or MYS_RS0110515 or MYS_RS0112390 or MYS_RS0112400 or MYS_RS0102275 or MYS_RS0125755 or MYS_RS0114175 or MYS_RS0115765 or MYS_RS0112415 or MYS_RS0122460 or MYS_RS0109740 or MYS_RS0107365 or MYS_RS0110540 or MYS_RS0100905 or MYS_RS0118345) | -
GLYGLUabc: Glycyl-L-glutamate transport via ABC system | ATP [cytosol] + Glycyl-L-glutamate [extracellular space] + H2O [cytosol] -> ADP [cytosol] + Glycyl-L-glutamate [cytosol] + H+ [cytosol] + phosphate [cytosol] | several | - | (MYS_RS0109720 or MYS_RS0110510 or MYS_RS0114045 or MYS_RS0103495 or MYS_RS0107385 or MYS_RS0123025 or MYS_RS0110365 or MYS_RS0122605 or MYS_RS0119895 or MYS_RS0118325 or MYS_RS0111235 or MYS_RS0100890) or (MYS_RS0100915 or MYS_RS0110500 or MYS_RS0107375 or MYS_RS0109730 or MYS_RS0103505 or MYS_RS0111225 or MYS_RS0101735) or (MYS_RS0114050 or MYS_RS0103500 or MYS_RS0122600 or MYS_RS0109725 or MYS_RS0110360 or MYS_RS0119890 or MYS_RS0110505 or MYS_RS0107380 or MYS_RS0118330 or MYS_RS0100910 or MYS_RS0111230 or MYS_RS0123030) or (MYS_RS0110740 or MYS_RS0102280 or MYS_RS0122610 or MYS_RS0110370) or (MYS_RS0109740 or MYS_RS0107365 or MYS_RS0100905 or MYS_RS0110540 or MYS_RS0118345 or MYS_RS0122460 or MYS_RS0112415 or MYS_RS0102275 or MYS_RS0125755 or MYS_RS0114175 or MYS_RS0115765 or MYS_RS0110515 or MYS_RS0112390 or MYS_RS0112400 or MYS_RS0111240 or MYS_RS0102290 or MYS_RS0123050 or MYS_RS0127845 or MYS_RS0115490 or MYS_RS0112395 or MYS_RS0109705 or MYS_RS0102265 or MYS_RS0103525) | -
GLYLEUPEPT1tc: Transport of Glycylleucine by the Apical Pept1 Amino Acid Transporters | Glycylleucine [extracellular space] + H+ [extracellular space] -> Glycylleucine [cytosol] + H+ [cytosol] | several | - | (MYS_RS0110510 or MYS_RS0109720 or MYS_RS0114045 or MYS_RS0107385 or MYS_RS0103495 or MYS_RS0123025 or MYS_RS0110365 or MYS_RS0122605 or MYS_RS0119895 or MYS_RS0118325 or MYS_RS0111235 or MYS_RS0100890) or (MYS_RS0103505 or MYS_RS0111225 or MYS_RS0101735 or MYS_RS0100915 or MYS_RS0110500 or MYS_RS0107375 or MYS_RS0109730) or (MYS_RS0100910 or MYS_RS0118330 or MYS_RS0107380 or MYS_RS0110505 or MYS_RS0119890 or MYS_RS0111230 or MYS_RS0123030 or MYS_RS0114050 or MYS_RS0110360 or MYS_RS0109725 or MYS_RS0122600 or MYS_RS0103500) or (MYS_RS0110740 or MYS_RS0102280 or MYS_RS0122610 or MYS_RS0110370) or (MYS_RS0112415 or MYS_RS0107365 or MYS_RS0109740 or MYS_RS0118345 or MYS_RS0110540 or MYS_RS0100905 or MYS_RS0122460 or MYS_RS0111240 or MYS_RS0115490 or MYS_RS0127845 or MYS_RS0109705 or MYS_RS0112395 or MYS_RS0123050 or MYS_RS0102290 or MYS_RS0103525 or MYS_RS0102265 or MYS_RS0125755 or MYS_RS0102275 or MYS_RS0115765 or MYS_RS0114175 or MYS_RS0110515 or MYS_RS0112400 or MYS_RS0112390) | -
GLYMETabc: Glycyl-L-methionine transport via ABC system | ATP [cytosol] + Glycyl-L-methionine [extracellular space] + H2O [cytosol] -> ADP [cytosol] + Glycyl-L-methionine [cytosol] + H+ [cytosol] + phosphate [cytosol] | several | - | (MYS_RS0118325 or MYS_RS0100890 or MYS_RS0111235 or MYS_RS0119895 or MYS_RS0122605 or MYS_RS0110365 or MYS_RS0114045 or MYS_RS0123025 or MYS_RS0103495 or MYS_RS0107385 or MYS_RS0110510 or MYS_RS0109720) or (MYS_RS0110500 or MYS_RS0107375 or MYS_RS0109730 or MYS_RS0100915 or MYS_RS0101735 or MYS_RS0111225 or MYS_RS0103505) or (MYS_RS0110505 or MYS_RS0118330 or MYS_RS0107380 or MYS_RS0100910 or MYS_RS0119890 or MYS_RS0123030 or MYS_RS0111230 or MYS_RS0114050 or MYS_RS0110360 or MYS_RS0103500 or MYS_RS0122600 or MYS_RS0109725) or (MYS_RS0122610 or MYS_RS0110370 or MYS_RS0110740 or MYS_RS0102280) or (MYS_RS0122460 or MYS_RS0118345 or MYS_RS0100905 or MYS_RS0110540 or MYS_RS0107365 or MYS_RS0109740 or MYS_RS0112415 or MYS_RS0112400 or MYS_RS0112390 or MYS_RS0110515 or MYS_RS0115765 or MYS_RS0114175 or MYS_RS0125755 or MYS_RS0102275 or MYS_RS0103525 or MYS_RS0102265 or MYS_RS0127845 or MYS_RS0112395 or MYS_RS0115490 or MYS_RS0109705 or MYS_RS0123050 or MYS_RS0102290 or MYS_RS0111240) | -
GLYPHEabc: Glycyl-L-phenylalanine transport via ABC system | ATP [cytosol] + Glycylphenylalanine [extracellular space] + H2O [cytosol] -> ADP [cytosol] + Glycylphenylalanine [cytosol] + H+ [cytosol] + phosphate [cytosol] | several | - | (MYS_RS0111235 or MYS_RS0100890 or MYS_RS0118325 or MYS_RS0110365 or MYS_RS0122605 or MYS_RS0119895 or MYS_RS0107385 or MYS_RS0103495 or MYS_RS0123025 or MYS_RS0114045 or MYS_RS0109720 or MYS_RS0110510) or (MYS_RS0100915 or MYS_RS0109730 or MYS_RS0110500 or MYS_RS0107375 or MYS_RS0103505 or MYS_RS0111225 or MYS_RS0101735) or (MYS_RS0111230 or MYS_RS0123030 or MYS_RS0107380 or MYS_RS0118330 or MYS_RS0100910 or MYS_RS0110505 or MYS_RS0119890 or MYS_RS0110360 or MYS_RS0122600 or MYS_RS0103500 or MYS_RS0109725 or MYS_RS0114050) or (MYS_RS0110370 or MYS_RS0122610 or MYS_RS0102280 or MYS_RS0110740) or (MYS_RS0122460 or MYS_RS0107365 or MYS_RS0109740 or MYS_RS0118345 or MYS_RS0110540 or MYS_RS0100905 or MYS_RS0112415 or MYS_RS0110515 or MYS_RS0112400 or MYS_RS0112390 or MYS_RS0125755 or MYS_RS0102275 or MYS_RS0114175 or MYS_RS0115765 or MYS_RS0127845 or MYS_RS0112395 or MYS_RS0115490 or MYS_RS0109705 or MYS_RS0102290 or MYS_RS0123050 or MYS_RS0103525 or MYS_RS0102265 or MYS_RS0111240) | -
GLYPROabc: Glycyl-L-proline transport via ABC system | ATP [cytosol] + Glycylproline [extracellular space] + H2O [cytosol] -> ADP [cytosol] + Glycylproline [cytosol] + H+ [cytosol] + phosphate [cytosol] | several | - | (MYS_RS0118325 or MYS_RS0111235 or MYS_RS0100890 or MYS_RS0119895 or MYS_RS0122605 or MYS_RS0110365 or MYS_RS0114045 or MYS_RS0123025 or MYS_RS0103495 or MYS_RS0107385 or MYS_RS0110510 or MYS_RS0109720) or (MYS_RS0100915 or MYS_RS0107375 or MYS_RS0110500 or MYS_RS0109730 or MYS_RS0103505 or MYS_RS0111225 or MYS_RS0101735) or (MYS_RS0111230 or MYS_RS0123030 or MYS_RS0107380 or MYS_RS0118330 or MYS_RS0100910 or MYS_RS0110505 or MYS_RS0119890 or MYS_RS0110360 or MYS_RS0109725 or MYS_RS0122600 or MYS_RS0103500 or MYS_RS0114050) or (MYS_RS0110740 or MYS_RS0102280 or MYS_RS0122610 or MYS_RS0110370) or (MYS_RS0112415 or MYS_RS0110540 or MYS_RS0100905 or MYS_RS0118345 or MYS_RS0109740 or MYS_RS0107365 or MYS_RS0122460 or MYS_RS0111240 or MYS_RS0102265 or MYS_RS0103525 or MYS_RS0123050 or MYS_RS0102290 or MYS_RS0127845 or MYS_RS0112395 or MYS_RS0115490 or MYS_RS0109705 or MYS_RS0114175 or MYS_RS0115765 or MYS_RS0102275 or MYS_RS0125755 or MYS_RS0112390 or MYS_RS0112400 or MYS_RS0110515) | -
GLYTYRabc: Glycyl-L-tyrosine transport via ABC system | ATP [cytosol] + Glycyl-L-tyrosine [extracellular space] + H2O [cytosol] -> ADP [cytosol] + Glycyl-L-tyrosine [cytosol] + H+ [cytosol] + phosphate [cytosol] | several | - | (MYS_RS0107385 or MYS_RS0103495 or MYS_RS0123025 or MYS_RS0114045 or MYS_RS0110510 or MYS_RS0109720 or MYS_RS0111235 or MYS_RS0100890 or MYS_RS0118325 or MYS_RS0110365 or MYS_RS0122605 or MYS_RS0119895) or (MYS_RS0101735 or MYS_RS0111225 or MYS_RS0103505 or MYS_RS0110500 or MYS_RS0109730 or MYS_RS0107375 or MYS_RS0100915) or (MYS_RS0114050 or MYS_RS0110360 or MYS_RS0103500 or MYS_RS0122600 or MYS_RS0109725 or MYS_RS0110505 or MYS_RS0118330 or MYS_RS0100910 or MYS_RS0107380 or MYS_RS0119890 or MYS_RS0111230 or MYS_RS0123030) or (MYS_RS0110370 or MYS_RS0122610 or MYS_RS0102280 or MYS_RS0110740) or (MYS_RS0118345 or MYS_RS0110540 or MYS_RS0100905 or MYS_RS0107365 or MYS_RS0109740 or MYS_RS0122460 or MYS_RS0112415 or MYS_RS0114175 or MYS_RS0115765 or MYS_RS0125755 or MYS_RS0102275 or MYS_RS0112400 or MYS_RS0112390 or MYS_RS0110515 or MYS_RS0111240 or MYS_RS0103525 or MYS_RS0102265 or MYS_RS0127845 or MYS_RS0112395 or MYS_RS0115490 or MYS_RS0109705 or MYS_RS0102290 or MYS_RS0123050) | -
GLYt2r: Glycine Reversible Transport via Proton Symport | Glycine [extracellular space] + H+ [extracellular space] <-> Glycine [cytosol] + H+ [cytosol] | several | - | 1129895.3.2678_7.peg | -
H2Ot: H2O Transport via Diffusion | H2O [extracellular space] <-> H2O [cytosol] | several | - | - | -
HEMEti: Heme transport via ABC system | ATP [cytosol] + H2O [cytosol] + Protoheme [extracellular space] -> ADP [cytosol] + H+ [cytosol] + Protoheme [cytosol] + phosphate [cytosol] | several | 3.6.3.41 | MYS_RS0104655 and MYS_RS0104650 and MYS_RS0104645 | -
HG2abc: Mercury (Hg+2) ABC transporter | ATP [cytosol] + H2O [cytosol] + Hg2+ [cytosol] -> ADP [cytosol] + H+ [cytosol] + Hg2+ [extracellular space] + phosphate [cytosol] | several | - | MYS_RS0123445 or MYS_RS0116355 | -
HYXNti: Hypoxanthine transport irreversible | Hypoxanthine [extracellular space] -> Hypoxanthine [cytosol] | several | - | MYS_RS0109200 | -
ILEabc: L-isoleucine transport via ABC system | ATP [cytosol] + H2O [cytosol] + L-isoleucine [extracellular space] -> ADP [cytosol] + H+ [cytosol] + L-isoleucine [cytosol] + phosphate [cytosol] | several | - | 1129895.3.1990_22.peg or 1129895.3.1991_25.peg or 1129895.3.1992_24.peg or 1129895.3.1993_23.peg or 1129895.3.1994_26.peg or 1129895.3.2947_24.peg or 1129895.3.2948_25.peg or 1129895.3.2949_26.peg or 1129895.3.2950_23.peg or 1129895.3.2951_22.peg or 1129895.3.3192_23.peg or 1129895.3.3193_26.peg or 1129895.3.3194_25.peg or 1129895.3.3195_24.peg or 1129895.3.3196_22.peg or 1129895.3.347_24.peg or 1129895.3.348_25.peg or 1129895.3.349_26.peg or 1129895.3.350_23.peg or 1129895.3.351_22.peg | -
ILEt2r: L-isoleucine reversible transport via proton symport | H+ [extracellular space] + L-isoleucine [extracellular space] <-> H+ [cytosol] + L-isoleucine [cytosol] | several | - | MYS_RS0128940 or MYS_RS0101375 or MYS_RS0118455 | -
ILEt4: Transport of L-Isoleucine  via Sodium Symport | L-isoleucine [extracellular space] + Sodium [extracellular space] -> L-isoleucine [cytosol] + Sodium [cytosol] | several | - | 1129895.3.262_27.peg or 1129895.3.3631_27.peg or 1129895.3.5729_27.peg | -
INSt2: Inosine Transport in via Proton Symport, Reversible | H+ [extracellular space] + Inosine [extracellular space] <-> H+ [cytosol] + Inosine [cytosol] | several | - | MYS_RS0114525 or MYS_RS0112715 or MYS_RS0106200 | -
LACTLt: Lactulose transport via proton symport | H+ [extracellular space] + Lactulose [extracellular space] <-> H+ [cytosol] + Lactulose [cytosol] | several | - | - | -
LEUabc: L-leucine transport via ABC system | ATP [cytosol] + H2O [cytosol] + L-leucine [extracellular space] -> ADP [cytosol] + H+ [cytosol] + L-leucine [cytosol] + phosphate [cytosol] | several | - | 1129895.3.1990_22.peg or 1129895.3.1991_25.peg or 1129895.3.1992_24.peg or 1129895.3.1993_23.peg or 1129895.3.1994_26.peg or 1129895.3.2947_24.peg or 1129895.3.2948_25.peg or 1129895.3.2949_26.peg or 1129895.3.2950_23.peg or 1129895.3.2951_22.peg or 1129895.3.3192_23.peg or 1129895.3.3193_26.peg or 1129895.3.3194_25.peg or 1129895.3.3195_24.peg or 1129895.3.3196_22.peg or 1129895.3.347_24.peg or 1129895.3.348_25.peg or 1129895.3.349_26.peg or 1129895.3.350_23.peg or 1129895.3.351_22.peg | -
LEUt2r: L-leucine reversible transport via proton symport | H+ [extracellular space] + L-leucine [extracellular space] <-> H+ [cytosol] + L-leucine [cytosol] | several | - | MYS_RS0101375 or MYS_RS0118455 or MYS_RS0128940 | -
LEUt4: Transport of L-Leucine via Sodium Symport | L-leucine [extracellular space] + Sodium [extracellular space] -> L-leucine [cytosol] + Sodium [cytosol] | several | - | 1129895.3.262_27.peg or 1129895.3.3631_27.peg or 1129895.3.5729_27.peg | -
LYSt3: L-lysine transport out via proton antiport (cytoplasm to extracellular) | H+ [extracellular space] + L-lysine [cytosol] -> H+ [cytosol] + L-lysine [extracellular space] | several | - | MYS_RS0104905 or MYS_RS0124725 | -
L_LACt2r: L-Lactate Reversible Transport via Proton Symport | H+ [extracellular space] + L-lactate [extracellular space] <-> H+ [cytosol] + L-lactate [cytosol] | several | - | - | -
MALTHXabc: maltohexaose transport via ABC system | ATP [cytosol] + H2O [cytosol] + Maltohexaose [extracellular space] -> ADP [cytosol] + H+ [cytosol] + Maltohexaose [cytosol] + phosphate [cytosol] | several | - | MYS_RS0110905 or MYS_RS0110910 or MYS_RS0110900 | -
MALTTRabc: Maltotriose transport via ABC system | ATP [cytosol] + H2O [cytosol] + maltotriose [extracellular space] -> ADP [cytosol] + H+ [cytosol] + maltotriose [cytosol] + phosphate [cytosol] | several | 3.6.3 | MYS_RS0110910 and unknown gene and MYS_RS0110905 and MYS_RS0110900 | -
MALTabc: maltose transport via ABC system | ATP [cytosol] + H2O [cytosol] + Maltose [extracellular space] -> ADP [cytosol] + H+ [cytosol] + Maltose [cytosol] + phosphate [cytosol] | several | 3.6.3.19 | MYS_RS0105825 or (MYS_RS0110900 and MYS_RS0110910 and MYS_RS0110905) | -
MALTpts: maltose transport via PEP:Pyr PTS | Maltose [extracellular space] + Phosphoenolpyruvate [cytosol] -> Maltose 6-phosphate [cytosol] + Pyruvate [cytosol] | several | - | unknown gene and (MYS_RS0112765 or MYS_RS0105285) and unknown genes | -
MALt2r: L-malate reversible transport via proton symport | H+ [extracellular space] + L-malate [extracellular space] <-> H+ [cytosol] + L-malate [cytosol] | several | - | MYS_RS0117945 | -
MANTRabc: mannotriose transport via ABC transporter | ATP [cytosol] + H2O [cytosol] + mannotriose (beta-1,4) [extracellular space] -> ADP [cytosol] + H+ [cytosol] + mannotriose (beta-1,4) [cytosol] + phosphate [cytosol] | several | - | - | -
MANpts: D-mannose transport via PEP:Pyr PTS | D-Mannose [extracellular space] + Phosphoenolpyruvate [cytosol] -> D-Mannose 6-phosphate [cytosol] + Pyruvate [cytosol] | several | - | unknown genes and (MYS_RS0105285 or MYS_RS0112765) | -
MEOHt2: Methanol Diffusion | methanol [extracellular space] <-> methanol [cytosol] | several | - | - | -
METALAabc: L-methionyl-L-alanine transport via ABC system | ATP [cytosol] + H2O [cytosol] + L-methionyl-L-alanine [extracellular space] -> ADP [cytosol] + H+ [cytosol] + L-methionyl-L-alanine [cytosol] + phosphate [cytosol] | several | - | (MYS_RS0107385 or MYS_RS0103495 or MYS_RS0123025 or MYS_RS0114045 or MYS_RS0110510 or MYS_RS0109720 or MYS_RS0111235 or MYS_RS0100890 or MYS_RS0118325 or MYS_RS0110365 or MYS_RS0122605 or MYS_RS0119895) or (MYS_RS0111225 or MYS_RS0103505 or MYS_RS0101735 or MYS_RS0100915 or MYS_RS0107375 or MYS_RS0110500 or MYS_RS0109730) or (MYS_RS0110360 or MYS_RS0122600 or MYS_RS0103500 or MYS_RS0109725 or MYS_RS0114050 or MYS_RS0123030 or MYS_RS0111230 or MYS_RS0110505 or MYS_RS0118330 or MYS_RS0100910 or MYS_RS0107380 or MYS_RS0119890) or (MYS_RS0102280 or MYS_RS0110740 or MYS_RS0110370 or MYS_RS0122610) or (MYS_RS0125755 or MYS_RS0102275 or MYS_RS0115765 or MYS_RS0114175 or MYS_RS0110515 or MYS_RS0112400 or MYS_RS0112390 or MYS_RS0111240 or MYS_RS0109705 or MYS_RS0127845 or MYS_RS0115490 or MYS_RS0112395 or MYS_RS0123050 or MYS_RS0102290 or MYS_RS0103525 or MYS_RS0102265 or MYS_RS0107365 or MYS_RS0109740 or MYS_RS0118345 or MYS_RS0110540 or MYS_RS0100905 or MYS_RS0122460 or MYS_RS0112415) | -
METDabc: D-methionine transport via ABC system | ATP [cytosol] + H2O [cytosol] + D-Methionine [extracellular space] -> ADP [cytosol] + H+ [cytosol] + D-Methionine [cytosol] + phosphate [cytosol] | several | - | unknown gene and (MYS_RS0112425 or MYS_RS0105030) and (MYS_RS0112420 or MYS_RS0105040) | -
METSOX1abc: L-methionine S-oxide transport via ABC system | ATP [cytosol] + H2O [cytosol] + L-Methionine Sulfoxide [extracellular space] -> ADP [cytosol] + H+ [cytosol] + L-Methionine Sulfoxide [cytosol] + phosphate [cytosol] | several | - | (MYS_RS0105030 or MYS_RS0112425) and unknown gene and (MYS_RS0105040 or MYS_RS0112420) | -
METSOX2abc: L-methionine R-oxide transport via ABC system | ATP [cytosol] + H2O [cytosol] + L-methionine-R-sulfoxide [extracellular space] -> ADP [cytosol] + H+ [cytosol] + L-methionine-R-sulfoxide [cytosol] + phosphate [cytosol] | several | - | (MYS_RS0112425 or MYS_RS0105030) and unknown gene and (MYS_RS0105040 or MYS_RS0112420) | -
METabc: L-methionine transport via ABC system | ATP [cytosol] + H2O [cytosol] + L-methionine [extracellular space] -> ADP [cytosol] + H+ [cytosol] + L-methionine [cytosol] + phosphate [cytosol] | several | - | 1129895.3.2453_25.peg or 1129895.3.2455_23.peg or 1129895.3.988_24.peg or 1129895.3.990_25.peg | -
MK8t: Menaquinone Secretion/ Uptake (Menaquinone 8) | Menaquinone 8 [cytosol] <-> Menaquinone 8 [extracellular space] | several | - | - | -
MNLpts: mannitol transport via PEP:Pyr PTS | D-Mannitol [extracellular space] + Phosphoenolpyruvate [cytosol] -> D-Mannitol 1-phosphate [cytosol] + Pyruvate [cytosol] | several | - | MYS_RS0105265 and MYS_RS0105265 and (MYS_RS0112765 or MYS_RS0105285) and MYS_RS0105275 and unknown gene | -
MNabc: manganese transport via ABC system | ATP [cytosol] + H2O [cytosol] + Mn2+ [extracellular space] -> ADP [cytosol] + H+ [cytosol] + Mn2+ [cytosol] + phosphate [cytosol] | several | 3.6.3.35 | MYS_RS0113615 and unknown gene and MYS_RS0113610 and MYS_RS0113605 | -
MOBDabc: molybdate transport via ABC system | ATP [cytosol] + H2O [cytosol] + Molybdate [extracellular space] -> ADP [cytosol] + H+ [cytosol] + Molybdate [cytosol] + phosphate [cytosol] | several | 3.6.3.29 | MYS_RS0106790 | -
MQN7te: Menaquinone 7 secretion | Menaquinone 7 [cytosol] -> Menaquinone 7 [extracellular space] | several | - | - | -
NACUP: Uptake of Nicotinic Acid | Nicotinate [extracellular space] -> Nicotinate [cytosol] | several | - | 1129895.3.3958.peg | -
NAt3_1: Sodium Proton Antiporter (H:Na Is 1:1) | H+ [extracellular space] + Sodium [cytosol] <-> H+ [cytosol] + Sodium [extracellular space] | several | - | MYS_RS0100680 or (MYS_RS0100680 and (WP_016739130.1 or MYS_RS0102535)) | -
NH4tb: Transport of Ammonium ion | Ammonium [extracellular space] <-> Ammonium [cytosol] | several | 3.2.1.18 | - | -
NO3t2: nitrate transport in via proton symport | H+ [extracellular space] + Nitrate [extracellular space] -> H+ [cytosol] + Nitrate [cytosol] | several | - | MYS_RS0120455 | -
NO3t7: nitrate transport in via nitrite antiport | Nitrite [cytosol] + Nitrate [extracellular space] -> Nitrite [extracellular space] + Nitrate [cytosol] | several | - | 1129895.3.4024_9.peg | -
O2t5i: O2 transport in via diffusion | O2 [extracellular space] -> O2 [cytosol] | several | - | - | -
OCDCAt2: Octadecanoate transport via proton symport | H+ [extracellular space] + octadecanoate (n-C18:0) [extracellular space] -> H+ [cytosol] + octadecanoate (n-C18:0) [cytosol] | several | - | - | -
PBt: Lead (Pb+2) ABC transporter | ATP [cytosol] + H2O [cytosol] + Lead [cytosol] -> ADP [cytosol] + H+ [cytosol] + Lead [extracellular space] + phosphate [cytosol] | several | - | MYS_RS0116355 or MYS_RS0123445 | -
PIMEtr: pimelate transport via diffusion, reversible | Pimelate [extracellular space] <-> Pimelate [cytosol] | several | - | - | -
PIabc: phosphate transport via ABC system | ATP [cytosol] + H2O [cytosol] + phosphate [extracellular space] -> ADP [cytosol] + H+ [cytosol] + 2 phosphate [cytosol] | several | 3.6.3.27 | (MYS_RS0112355 or MYS_RS0113560) and MYS_RS0112350 and (MYS_RS0112340 or MYS_RS0112330) and MYS_RS0112345 | -
PIt6bi: PIt6b irreversible | H+ [extracellular space] + phosphate [extracellular space] -> H+ [cytosol] + phosphate [cytosol] | several | - | MYS_RS0126555 or MYS_RS0124715 | -
PIt7ir | 3 Sodium [extracellular space] + phosphate [extracellular space] -> 3 Sodium [cytosol] + phosphate [cytosol] | several | - | MYS_RS0122760 | -
PNTOt4: Pantothenate sodium symporter | Sodium [extracellular space] + (R)-Pantothenate [extracellular space] -> Sodium [cytosol] + (R)-Pantothenate [cytosol] | several | - | 1129895.3.5099.peg | -
PPAt2r: Propionate transport via proton symport reversible | H+ [cytosol] + Propionate [cytosol] <-> H+ [extracellular space] + Propionate [extracellular space] | several | - | - | -
PPIt2e: Diphosphate export via proton symport | H+ [cytosol] + Diphosphate [cytosol] -> H+ [extracellular space] + Diphosphate [extracellular space] | several | - | MYS_RS0126555 or MYS_RS0124715 | -
PPPNt2r: 3-phenylpropionate transport via proton symport, reversible | H+ [extracellular space] + Phenylpropanoate [extracellular space] <-> H+ [cytosol] + Phenylpropanoate [cytosol] | several | - | MYS_RS0124675 | -
PROt2r: L-Proline Reversible Transport via Proton Symport | H+ [extracellular space] + L-proline [extracellular space] <-> H+ [cytosol] + L-proline [cytosol] | several | - | - | -
PTRCabc: Putrescine-ABC transport | ATP [cytosol] + H2O [cytosol] + Putrescine [extracellular space] -> ADP [cytosol] + H+ [cytosol] + phosphate [cytosol] + Putrescine [cytosol] | several | 3.6.3.31 | (MYS_RS0106295 or MYS_RS0126040 or MYS_RS0125040 or MYS_RS0114895 or MYS_RS0105070) and unknown genes and (MYS_RS0114890 or MYS_RS0126035 or MYS_RS0105060) and (MYS_RS0105050 or MYS_RS0126025) and (MYS_RS0105065 or MYS_RS0114885 or MYS_RS0126030) | -
PYDXNabc: Pyridoxine transport via ECF transporter | ATP [cytosol] + H2O [cytosol] + Pyridoxine [extracellular space] -> ADP [cytosol] + H+ [cytosol] + phosphate [cytosol] + Pyridoxine [cytosol] | several | - | 1129895.3.2625_18.peg | -
RIBFLVt2r: riboflavin transport in via proton symport reversible | H+ [extracellular space] + Riboflavin [extracellular space] <-> H+ [cytosol] + Riboflavin [cytosol] | several | - | MYS_RS0123600 | -
RIBFLVt3: Riboflavin Transport (ATP Dependent) | ATP [cytosol] + H2O [cytosol] + Riboflavin [extracellular space] -> ADP [cytosol] + H+ [cytosol] + phosphate [cytosol] + Riboflavin [cytosol] | several | - | 1129895.3.4649.peg | -
SALCpts: salicin transport via PEP:Pyr PTS | Phosphoenolpyruvate [cytosol] + Salicin [extracellular space] -> Pyruvate [cytosol] + Salicin 6-phosphate [cytosol] | several | - | unknown gene and (MYS_RS0105285 or MYS_RS0112765) and unknown genes | -
SBTpts: D sorbitol transport via PEPPyr PTS | Phosphoenolpyruvate [cytosol] + D-glucitol [extracellular space] -> Pyruvate [cytosol] + D-Sorbitol 6-phosphate [cytosol] | several | - | unknown genes and (MYS_RS0105285 or MYS_RS0112765) | -
SERt2r: L-serine reversible transport via proton symport | H+ [extracellular space] + L-serine [extracellular space] <-> H+ [cytosol] + L-serine [cytosol] | several | - | MYS_RS0113600 | -
SHEMEabc: Siroheme transport via ABC system | ATP [cytosol] + H2O [cytosol] + Siroheme [extracellular space] -> ADP [cytosol] + H+ [cytosol] + phosphate [cytosol] + Siroheme [cytosol] | several | - | - | -
SO4t2: sulfate transport in via proton symport | H+ [extracellular space] + sulfate [extracellular space] <-> H+ [cytosol] + sulfate [cytosol] | several | - | MYS_RS0118750 or MYS_RS29585 | -
SPMDabc: spermidine transport via ABC system | ATP [cytosol] + H2O [cytosol] + Spermidine [extracellular space] -> ADP [cytosol] + H+ [cytosol] + phosphate [cytosol] + Spermidine [cytosol] | several | 3.6.3.31 | (MYS_RS0105050 or MYS_RS0126025) and (MYS_RS0126030 or MYS_RS0114885 or MYS_RS0105065) and (MYS_RS0114890 or MYS_RS0126035 or MYS_RS0105060) and unknown genes and (MYS_RS0126040 or MYS_RS0106295 or MYS_RS0125040 or MYS_RS0105070 or MYS_RS0114895) | -
STYSabc: stachyose transport via ABC system (import) | ATP [cytosol] + H2O [cytosol] + Stachyose [extracellular space] -> ADP [cytosol] + H+ [cytosol] + phosphate [cytosol] + Stachyose [cytosol] | several | - | - | -
SUCCt2r: succinate transport via proton symport | H+ [extracellular space] + Succinate [extracellular space] <-> H+ [cytosol] + Succinate [cytosol] | several | - | - | -
SUCpts: sucrose transport via PEP:Pyr PTS | Phosphoenolpyruvate [cytosol] + Sucrose [extracellular space] -> Pyruvate [cytosol] + Sucrose 6-phosphate [cytosol] | several | 2.7.1.69 | (MYS_RS0105285 or MYS_RS0112765) and unknown genes | -
SULabc: sulfate transport via ABC system | ATP [cytosol] + H2O [cytosol] + sulfate [extracellular space] -> ADP [cytosol] + H+ [cytosol] + phosphate [cytosol] + sulfate [cytosol] | several | 3.6.3.25 | MYS_RS0108230 and MYS_RS0108215 and MYS_RS0108220 and MYS_RS0108225 | -
THMDt2r: Thymidine Transport in via Proton Symport Reversible | H+ [extracellular space] + Thymidine [extracellular space] <-> H+ [cytosol] + Thymidine [cytosol] | several | - | MYS_RS0112715 or MYS_RS0106200 or MYS_RS0114525 | -
THMabc: thiamine transport via ABC system | ATP [cytosol] + H2O [cytosol] + Thiamin [extracellular space] -> ADP [cytosol] + H+ [cytosol] + phosphate [cytosol] + Thiamin [cytosol] | several | - | 1129895.3.1278_24.peg or 1129895.3.5715_25.peg or 1129895.3.5716_24.peg or 1129895.3.5717_23.peg | -
TREpts: trehalose transport via PEP:Pyr PTS | Phosphoenolpyruvate [cytosol] + Trehalose [extracellular space] -> Pyruvate [cytosol] + alpha,alpha-Trehalose 6-phosphate [cytosol] | several | 2.7.1.69 | (MYS_RS0112765 or MYS_RS0105285) and unknown genes | -
TSULabc: thiosulfate transport via ABC system | ATP [cytosol] + H2O [cytosol] + thiosulfate(2-) [extracellular space] -> ADP [cytosol] + H+ [cytosol] + phosphate [cytosol] + thiosulfate(2-) [cytosol] | several | 3.6.3.25 | MYS_RS0108215 or MYS_RS0108230 | -
URAt2: uracil transport in via proton symport | H+ [extracellular space] + uracil [extracellular space] -> H+ [cytosol] + uracil [cytosol] | several | - | MYS_RS0119330 | -
URIt2r: Uridine Transport in via Proton Symport Reversible | H+ [extracellular space] + Uridine [extracellular space] <-> H+ [cytosol] + Uridine [cytosol] | several | - | MYS_RS0106200 or MYS_RS0112715 or MYS_RS0114525 | -
VALabc: L-valine transport via ABC system | ATP [cytosol] + H2O [cytosol] + L-valine [extracellular space] -> ADP [cytosol] + H+ [cytosol] + phosphate [cytosol] + L-valine [cytosol] | several | - | 1129895.3.1990_22.peg or 1129895.3.1991_25.peg or 1129895.3.1992_24.peg or 1129895.3.1993_23.peg or 1129895.3.1994_26.peg or 1129895.3.2947_24.peg or 1129895.3.2948_25.peg or 1129895.3.2949_26.peg or 1129895.3.2950_23.peg or 1129895.3.2951_22.peg or 1129895.3.3192_23.peg or 1129895.3.3193_26.peg or 1129895.3.3194_25.peg or 1129895.3.3195_24.peg or 1129895.3.3196_22.peg or 1129895.3.347_24.peg or 1129895.3.348_25.peg or 1129895.3.349_26.peg or 1129895.3.350_23.peg or 1129895.3.351_22.peg | -
VALt2r: L-valine reversible transport via proton symport | H+ [extracellular space] + L-valine [extracellular space] <-> H+ [cytosol] + L-valine [cytosol] | several | - | MYS_RS0128940 or MYS_RS0101375 or MYS_RS0118455 | -
VALt4: L-Valine Transport in via Sodium Symport | Sodium [extracellular space] + L-valine [extracellular space] -> Sodium [cytosol] + L-valine [cytosol] | several | - | 1129895.3.262_27.peg or 1129895.3.3631_27.peg or 1129895.3.5729_27.peg | -
XANt2: xanthine transport in via proton symport | H+ [extracellular space] + Xanthine [extracellular space] -> H+ [cytosol] + Xanthine [cytosol] | several | - | 1129895.3.5120.peg | -
r1144: Major Facilitator (Mfs) Tcdb:2.A.18.6.3 | L-glutamate [extracellular space] + Sodium [extracellular space] -> L-glutamate [cytosol] + Sodium [cytosol] | several | - | (MYS_RS0113880 or MYS_RS0117250) or MYS_RS0122135 | -
r2137: Major Facilitator(MFS) TCDB:2.A.1.14.6 | Chloride [extracellular space] <-> Chloride [cytosol] | several | - | - | -
t7ACZP: 7-Aminoclonazepam transport, reversible, hypothetical reaction | 7-Aminoclonazepam [extracellular space] <-> 7-Aminoclonazepam [cytosol] | several | - | - | -
tANZP: 7-Amino Nitrozepam transport, reversible, hypothetical reaction | 7-Amino Nitrozepam [extracellular space] <-> 7-Amino Nitrozepam [cytosol] | several | - | - | -
tCAP: Chloramphenicol transport, reversible, hypothetical reaction | Chloramphenicol [extracellular space] <-> Chloramphenicol [cytosol] | several | - | - | -
tCZP: Clonazepam transport, reversible, hypothetical reaction | Clonazepam [extracellular space] <-> Clonazepam [cytosol] | several | - | - | -
tNCAP: Nitrosochloramphenicol transport, reversible, hypothetical reaction | Nitrosochloramphenicol [extracellular space] <-> Nitrosochloramphenicol [cytosol] | several | - | - | -
tNZP: Nitrazepam transport, reversible, hypothetical reaction | Nitrazepam, Benzalin, Neozepam [extracellular space] <-> Nitrazepam, Benzalin, Neozepam [cytosol] | several | - | - | -
Cuabc: Copper transport via ABC system | ATP [cytosol] + Cu2+ [extracellular space] + H2O [cytosol] -> ADP [cytosol] + Cu2+ [cytosol] + H+ [cytosol] + phosphate [cytosol] | several | 3.6.3.4 | MYS_RS0123445 or MYS_RS0116355 | -
Cut1: Copper export via ATPase | ATP [cytosol] + Cu2+ [cytosol] + H2O [cytosol] -> ADP [cytosol] + Cu2+ [extracellular space] + H+ [cytosol] + phosphate [cytosol] | several | 3.6.3, 3.6.3.4 | MYS_RS0116355 or MYS_RS0123445 | -
MG2abc: magnesium transport via ABC system | ATP [cytosol] + H2O [cytosol] + magnesium [extracellular space] -> ADP [cytosol] + H+ [cytosol] + magnesium [cytosol] + phosphate [cytosol] | several | 3.6.3.2 | - | -
MGt5: magnesium transport in/out via permease (no H+) | magnesium [cytosol] <-> magnesium [extracellular space] | several | - | (WP_016739660.1 or WP_016739224.1 or WP_016741254.1) or MYS_RS0105525 | -
RIBABCte: D-ribose transport out via ABC system | ATP [cytosol] + H2O [cytosol] + D-ribose [cytosol] -> ADP [cytosol] + H+ [cytosol] + phosphate [cytosol] + D-ribose [extracellular space] | several | - | unknown gene and MYS_RS0115375 and MYS_RS0115380 and unknown gene | -
RIBabc: D-ribose transport via ABC system | ATP [cytosol] + H2O [cytosol] + D-ribose [extracellular space] -> ADP [cytosol] + H+ [cytosol] + phosphate [cytosol] + D-ribose [cytosol] | several | 3.6.3.17 | unknown gene and MYS_RS0115380 and unknown gene and MYS_RS0115375 | -